# beta-Alanine metabolism - Leptospira borgpetersenii L550
KEGG pathway lbl00410
Organism: Leptospira borgpetersenii L550 (Prokaryotes > Bacteria > Spirochaetota > Leptospira)
Derived from the reference map by orthology, which does not show that the pathway is active here.
Class: Metabolism > Metabolism of other amino acids

Reactions:
- beta-Alanine => Pantothenate. ATP + (R)-Pantoate + beta-Alanine <=> AMP + Diphosphate + Pantothenate (R02473, EC 6.3.2.1). Catalysed by pantoate--beta-alanine ligase: panC (LBL_1886).
- L-Aspartate => beta-Alanine. L-Aspartate <=> beta-Alanine + CO2 (R00489, EC 4.1.1.11). Catalysed by aspartate 1-decarboxylase: panD (LBL_1285).
- 3-Aminopropanal => beta-Alanine. 3-Aminopropanal + NAD+ + H2O <=> beta-Alanine + NADH + H+ (R00904, EC 1.2.1.3). Catalysed by aldehyde dehydrogenase (NAD+): LBL_2614.
- 4-Aminobutyraldehyde => 4-Aminobutanoate. 4-Aminobutyraldehyde + NAD+ + H2O <=> 4-Aminobutanoate + NADH + H+ (R02549, EC 1.2.1.3). Catalysed by aldehyde dehydrogenase (NAD+): LBL_2614.
